Organism: Caproiciproducens galactitolivorans. Proteins placed by automatic annotation (unreviewed entries).

Member: UDP-glucose--hexose-1-phosphate uridylyltransferase (EC 2.7.7.12). Genes: galT (CAGA_15140, A0A4Z0XXR2)
  alpha-D-galactose 1-phosphate + UDP-alpha-D-glucose = alpha-D-glucose 1-phosphate + UDP-alpha-D-galactose [RHEA:13989]
Member: UDP-glucose 4-epimerase (EC 5.1.3.2). Genes: galE (CAGA_15130, A0A4Z0Y8P7)
  UDP-alpha-D-glucose = UDP-alpha-D-galactose [RHEA:22168]

Pathway: galactose metabolism (carbohydrate metabolism) in Caproiciproducens galactitolivorans.
